Pathway: Vitamin B6 metabolism - Vigna unguiculata (cowpea)
KEGG pathway vun00750
Organism: Vigna unguiculata (cowpea) (Eukaryotes > Plants > Eudicots > Pea family)
The steps and any description are KEGG's general ones. This genome's genes are matched to them by orthology.
Class: Metabolism > Metabolism of cofactors and vitamins

## Reactions
2-Oxo-3-hydroxy-4-phosphobutanoate <=> O-Phospho-4-hydroxy-L-threonine. O-Phospho-4-hydroxy-L-threonine + 2-Oxoglutarate <=> 2-Oxo-3-hydroxy-4-phosphobutanoate + L-Glutamate (R05085, EC 2.6.1.52). Catalysed by phosphoserine aminotransferase: 114173808, 114175766, 114191398.
Pyridoxine phosphate => Pyridoxal phosphate. Pyridoxine phosphate + Oxygen <=> Hydrogen peroxide + Pyridoxal phosphate (R00278, EC 1.4.3.5). Catalysed by pyridoxamine 5'-phosphate oxidase: 114166075; pyridoxal 5'-phosphate synthase / NAD(P)H-hydrate epimerase: 114164327.
D-Ribose 5-phosphate + D-Glyceraldehyde 3-phosphate + L-Glutamine => Pyridoxal phosphate. D-Ribose 5-phosphate + D-Glyceraldehyde 3-phosphate + L-Glutamine <=> Pyridoxal phosphate + L-Glutamate + 3 H2O + Orthophosphate (R10089, EC 4.3.3.6). Catalysed by pyridoxal 5'-phosphate synthase pdxS subunit: 114188650; pyridoxal 5'-phosphate synthase pdxT subunit: PDX2 (114165748).
O-Phospho-4-hydroxy-L-threonine => 4-Hydroxy-L-threonine. O-Phospho-4-hydroxy-L-threonine + H2O <=> 4-Hydroxy-L-threonine + Orthophosphate (R05086, EC 4.2.3.1). Catalysed by threonine synthase: 114179507, 114185272.
Pyridoxine <=> Pyridoxal. Pyridoxine + NADP+ <=> Pyridoxal + NADPH + H+ (R01708, EC 1.1.1.65). Catalysed by pyridoxine 4-dehydrogenase: PLR1 (114162694).
Pyridoxal => Pyridoxal phosphate. ATP + Pyridoxal <=> ADP + Pyridoxal phosphate (R00174, EC 2.7.1.35). Catalysed by pyridoxine kinase: SOS4 (114175096).
Pyridoxal phosphate => Pyridoxal. Pyridoxal phosphate + H2O <=> Pyridoxal + Orthophosphate (R00173, EC 3.1.3.74). Catalysed by pyridoxal phosphate phosphatase PHOSPHO2: 114166149, 114166150, 114166151, 114177073, 114183043, 114185818.
Pyridoxine <=> Pyridoxal. Pyridoxine + Oxygen <=> Pyridoxal + Hydrogen peroxide (R01711, EC 1.4.3.5). Catalysed by pyridoxamine 5'-phosphate oxidase: 114166075; pyridoxal 5'-phosphate synthase / NAD(P)H-hydrate epimerase: 114164327.
Pyridoxine => Pyridoxine phosphate. ATP + Pyridoxine <=> ADP + Pyridoxine phosphate (R01909, EC 2.7.1.35). Catalysed by pyridoxine kinase: SOS4.
Pyridoxine phosphate => Pyridoxine. Pyridoxine + Orthophosphate <=> Pyridoxine phosphate + H2O (R01911, EC 3.1.3.74). Catalysed by pyridoxal phosphate phosphatase PHOSPHO2: 114166149, 114166150, 114166151, 114177073, 114183043, 114185818.
Pyridoxamine phosphate => Pyridoxal phosphate. Pyridoxamine phosphate + H2O + Oxygen <=> Pyridoxal phosphate + Ammonia + Hydrogen peroxide (R00277, EC 1.4.3.5). Catalysed by pyridoxamine 5'-phosphate oxidase: 114166075; pyridoxal 5'-phosphate synthase / NAD(P)H-hydrate epimerase: 114164327.
Pyridoxamine <=> Pyridoxal. Pyridoxamine + H2O + Oxygen <=> Pyridoxal + Ammonia + Hydrogen peroxide (R01710, EC 1.4.3.5). Catalysed by pyridoxamine 5'-phosphate oxidase: 114166075; pyridoxal 5'-phosphate synthase / NAD(P)H-hydrate epimerase: 114164327.
Pyridoxamine => Pyridoxamine phosphate. ATP + Pyridoxamine <=> ADP + Pyridoxamine phosphate (R02493, EC 2.7.1.35). Catalysed by pyridoxine kinase: SOS4.
Pyridoxamine phosphate => Pyridoxamine. Pyridoxamine + Orthophosphate <=> Pyridoxamine phosphate + H2O (R02494, EC 3.1.3.74). Catalysed by pyridoxal phosphate phosphatase PHOSPHO2: 114166149, 114166150, 114166151, 114177073, 114183043, 114185818.

## Modules complete in this genome
Pyridoxal phosphate biosynthesis, R5P + glyceraldehyde-3P + glutamine => pyridoxal-P (M00916)
